AGORA2 Actinomyces bowdenii OH5050, a genome-scale metabolic model of Actinomyces bowdenii OH5050: subsystems with one or two reactions

Aminobenzoate degradation
1. 4-Nitrophenyl phosphate phosphohydrolase (4NTPPH2), EC 3.1.3.1, 3.1.3.2, 3.1.3.41
   4-nitrophenyl phosphate(2-) + H2O -> H+ + phosphate + 4-Hydroxynitrobenzene, p-Nitrophenol  (cytosol)
   Genes: Actinomyces_bowdenii_OH5050__.RAST.CDS.907

Fatty acid oxidation
1. Acetyl Coenzyme A Acp Transacylase (ACOATA), EC 2.3.1.38
   acyl carrier protein + Acetyl-CoA <-> Acetyl-ACP + CoA  (cytosol)
   Genes: unknown gene and Actinomyces_bowdenii_OH5050__.RAST.CDS.2609

Glutathione metabolism
1. Alanyl Aminopeptidase (Cys-Gly) (AMPTASECG), EC 3.4.11.1, 3.4.11.2, 3.4.11.23, 3.4.13.-, 3.4.13.18
   L-cysteinylglycine + H2O -> L-cysteine + Glycine  (cytosol)
   Genes: (Actinomyces_bowdenii_OH5050__.RAST.CDS.204 or Actinomyces_bowdenii_OH5050__.RAST.CDS.1612) or Actinomyces_bowdenii_OH5050__.RAST.CDS.1589 or (Actinomyces_bowdenii_OH5050__.RAST.CDS.1775 or Actinomyces_bowdenii_OH5050__.RAST.CDS.1177)
2. Gamma-glutamyltransferase (GGTA), EC 2.3.2.2
   L-cysteinylglycine + L-glutamate -> Reduced glutathione + H2O  (cytosol)

Beta-alanine metabolism
1. Aspartate 1-Decarboxylase (ASP1DC), EC 4.1.1.11, 4.1.1.15
   L-aspartate + H+ -> beta-alanine + CO2  (cytosol)
   Genes: Actinomyces_bowdenii_OH5050__.RAST.CDS.347

Biotin metabolism
1. biotin-carboxyl-carrier-protein:carbon-dioxide ligase (ADP-forming) (BTNCLi)
   Holocarboxylase (biotin covalent bound to Lys residue of apoC) + ATP + Bicarbonate -> ADP + Carboxybiotin-carboxyl-carrier protein + H+ + phosphate  (cytosol)
   Genes: unknown gene and Actinomyces_bowdenii_OH5050__.RAST.CDS.1149 and unknown gene and Actinomyces_bowdenii_OH5050__.RAST.CDS.1149

Porphyrin and chlorophyll metabolism
1. chlorophyllide-a:NADP+ oxidoreductase (CHLPHYLLIDEOR)
   Divinyl chlorophyllide a + H+ + NADPH -> Chlorophyllide + NADP+  (cytosol)
   Genes: Actinomyces_bowdenii_OH5050__.RAST.CDS.195
2. chlorophyllide-a:NADP+ oxidoreductase (CHLPHYLLIDEOR2)
   Divinylprotochlorophyllide + H+ + NADPH -> NADP+ + Protochlorophyllide  (cytosol)
   Genes: Actinomyces_bowdenii_OH5050__.RAST.CDS.195

Benzoate degradation
1. 4-carboxymuconolactone decarboxylase (CMLDC), EC 4.1.1.44
   2-Carboxy-2,5-dihydro-5-oxofuran-2-acetate + H+ -> 5-Oxo-4,5-dihydrofuran-2-acetate + CO2  (cytosol)
   Genes: Actinomyces_bowdenii_OH5050__.RAST.CDS.2436

Others
1. NG,NG-Dimethyl-L-arginine dimethylamidohydrolase (DMLARGAH), EC 3.5.3.18
   NG,NG-Dimethyl-L-arginine + H2O <-> L-citrulline + Dimethylamine  (cytosol)
   Genes: Actinomyces_bowdenii_OH5050__.RAST.CDS.1211
2. Peptide-methionine thioredoxin-disulfide S-oxidoreductase (TRDOXOX)
   H2O + Peptide-L-methionine + Oxidized thioredoxin <-> Peptide-L-methionine (R)-S-oxide + Reduced thioredoxin  (cytosol)
   Genes: Actinomyces_bowdenii_OH5050__.RAST.CDS.423

Nucleotide sugar metabolism
1. Glucose-1-Phosphate Thymidylyltransferase (G1PTT), EC 2.7.7.24
   dTTP + D-Glucose 1-phosphate + H+ -> dTDP-glucose(2-) + Diphosphate  (cytosol)
   Genes: Actinomyces_bowdenii_OH5050__.RAST.CDS.1739
2. DTDPglucose 4, 6-Dehydratase (TDPGDH), EC 4.2.1.46
   dTDP-glucose(2-) -> dTDP-4-dehydro-6-deoxy-alpha-D-glucose(2-) + H2O  (cytosol)
   Genes: Actinomyces_bowdenii_OH5050__.RAST.CDS.930

Lipopolysaccharide biosynthesis
1. Glucosyltransferase IV, reversible (GLCTR4r), EC 2.4.1.-
   phosphate + Sucrose <-> D-Fructose + D-Glucose 1-phosphate  (cytosol)
   Genes: Actinomyces_bowdenii_OH5050__.RAST.CDS.1208
2. dTDP-4-dehydrorhamnose reductase, reversible (TDPDRRr), EC 1.1.1.133
   dTDP-4-dehydro-6-deoxy-L-mannose(2-) + H+ + NADPH <-> dTDP-L-rhamnose + NADP+  (cytosol)
   Genes: Actinomyces_bowdenii_OH5050__.RAST.CDS.1758

tRNA Charging
1. glutamyl-tRNA reductase (GLUTRR), EC 1.2.1.70
   L-Glutamyl-tRNA(Glu) + H+ + NADPH -> L-Glutamate 1-semialdehyde + NADP+ + tRNA (Glu)  (cytosol)
   Genes: Actinomyces_bowdenii_OH5050__.RAST.CDS.747
2. Glutamyl-tRNA synthetase (GLUTRS), EC 6.1.1.17
   ATP + L-glutamate + tRNA (Glu) -> AMP + L-Glutamyl-tRNA(Glu) + Diphosphate  (cytosol)
   Genes: Actinomyces_bowdenii_OH5050__.RAST.CDS.2174

Tetrahydrobiopterin metabolism
1. GTP Cyclohydrolase I (GTPCI), EC 3.5.4.16
   GTP + H2O -> 7,8-dihydroneopterin 3-triphosphate(4-) + Formate + H+  (cytosol)
   Genes: Actinomyces_bowdenii_OH5050__.RAST.CDS.362

Oxidative phosphorylation
1. Inorganic Diphosphatase (PPA), EC 3.6.1.1
   H2O + Diphosphate -> H+ + 2 phosphate  (cytosol)
   Genes: Actinomyces_bowdenii_OH5050__.RAST.CDS.369

Sulfur metabolism
1. Thioredoxin reductase (EC 1.8.1.9) (TRDRr)
   H+ + NADPH + Oxidized thioredoxin <-> NADP+ + Reduced thioredoxin  (cytosol)
   Genes: Actinomyces_bowdenii_OH5050__.RAST.CDS.1235 or Actinomyces_bowdenii_OH5050__.RAST.CDS.1342